Methylglyoxal degradation in Nadsonia fulvescens var. elongata DSM 6958

Class: Secondary metabolite metabolism. Proteins placed by automatic annotation (unreviewed entries).

Sub-pathway: (R)-lactate from methylglyoxal
Step 1 of 2: lactoylglutathione lyase (EC 4.4.1.5). Genes: NADFUDRAFT_49352 (A0A1E3PN94)
  (R)-S-lactoylglutathione = methylglyoxal + glutathione [RHEA:19069]
Step 2 of 2: hydroxyacylglutathione hydrolase (EC 3.1.2.6). Genes: NADFUDRAFT_51718 (A0A1E3PIJ8)
  an S-(2-hydroxyacyl)glutathione + H2O = a 2-hydroxy carboxylate + glutathione + H(+) [RHEA:21864]
